# Biotin metabolism - Legionella sainthelensi
KEGG pathway lsh00780
Organism: Legionella sainthelensi (Prokaryotes > Bacteria > other Gammaproteobacteria > Legionella)
Derived from the reference map by orthology, which does not show that the pathway is active here.
Class: Metabolism > Metabolism of cofactors and vitamins

Pimeloyl-ACP biosynthesis, BioC-BioH pathway, malonyl-ACP => pimeloyl-ACP (module M00572, complete in this genome):
1. Malonyl-[acyl-carrier protein] => Malonyl-[acp] methyl ester. S-Adenosyl-L-methionine + Malonyl-[acyl-carrier protein] <=> S-Adenosyl-L-homocysteine + Malonyl-[acp] methyl ester (R09543, EC 2.1.1.197). Catalysed by malonyl-CoA O-methyltransferase: bioC (CAB17_07030).
2. Malonyl-[acp] methyl ester => 3-Ketoglutaryl-[acp] methyl ester. Malonyl-[acp] methyl ester + Malonyl-[acyl-carrier protein] <=> 3-Ketoglutaryl-[acp] methyl ester + CO2 + Acyl-carrier protein (R10115, EC 2.3.1.179, 2.3.1.41). Catalysed by 3-oxoacyl-[acyl-carrier-protein] synthase I: CAB17_06800; 3-oxoacyl-[acyl-carrier-protein] synthase II: CAB17_02845, CAB17_03355, CAB17_06795, fabF (CAB17_14760).
3. 3-Ketoglutaryl-[acp] methyl ester => 3-Hydroxyglutaryl-[acp] methyl ester. 3-Ketoglutaryl-[acp] methyl ester + NADPH + H+ <=> 3-Hydroxyglutaryl-[acp] methyl ester + NADP+ (R10116, EC 1.1.1.100). Catalysed by 3-oxoacyl-[acyl-carrier protein] reductase: fabG (CAB17_14770), CAB17_18370.
4. 3-Hydroxyglutaryl-[acp] methyl ester => Enoylglutaryl-[acp] methyl ester. 3-Hydroxyglutaryl-[acp] methyl ester <=> Enoylglutaryl-[acp] methyl ester + H2O (R10117, EC 4.2.1.59). Catalysed by 3-hydroxyacyl-[acyl-carrier-protein] dehydratase: fabZ (CAB17_00235).
5. Enoylglutaryl-[acp] methyl ester => Glutaryl-[acp] methyl ester. Enoylglutaryl-[acp] methyl ester + NADPH + H+ <=> Glutaryl-[acp] methyl ester + NADP+ (R10118, EC 1.3.1.10). Catalysed by enoyl-[acyl-carrier protein] reductase I: fabI (CAB17_05680), CAB17_09465.
6. Glutaryl-[acp] methyl ester => 3-Ketopimeloyl-[acp] methyl ester. Glutaryl-[acp] methyl ester + Malonyl-[acyl-carrier protein] <=> 3-Ketopimeloyl-[acp] methyl ester + CO2 + Acyl-carrier protein (R10119, EC 2.3.1.179, 2.3.1.41). Catalysed by 3-oxoacyl-[acyl-carrier-protein] synthase I: CAB17_06800; 3-oxoacyl-[acyl-carrier-protein] synthase II: CAB17_02845, CAB17_03355, CAB17_06795, fabF.
7. 3-Ketopimeloyl-[acp] methyl ester => 3-Hydroxypimeloyl-[acp] methyl ester. 3-Ketopimeloyl-[acp] methyl ester + NADPH + H+ <=> 3-Hydroxypimeloyl-[acp] methyl ester + NADP+ (R10120, EC 1.1.1.100). Catalysed by 3-oxoacyl-[acyl-carrier protein] reductase: fabG, CAB17_18370.
8. 3-Hydroxypimeloyl-[acp] methyl ester => Enoylpimeloyl-[acp] methyl ester. 3-Hydroxypimeloyl-[acp] methyl ester <=> Enoylpimeloyl-[acp] methyl ester + H2O (R10121, EC 4.2.1.59). Catalysed by 3-hydroxyacyl-[acyl-carrier-protein] dehydratase: fabZ.
9. Enoylpimeloyl-[acp] methyl ester => Pimeloyl-[acyl-carrier protein] methyl ester. Enoylpimeloyl-[acp] methyl ester + NADPH + H+ <=> Pimeloyl-[acyl-carrier protein] methyl ester + NADP+ (R10122, EC 1.3.1.10). Catalysed by enoyl-[acyl-carrier protein] reductase I: fabI, CAB17_09465.
10. Pimeloyl-[acyl-carrier protein] methyl ester => Pimeloyl-[acyl-carrier protein]. Pimeloyl-[acyl-carrier protein] methyl ester + H2O <=> Pimeloyl-[acyl-carrier protein] + Methanol (R09725, EC 3.1.1.85). Catalysed by pimeloyl-[acyl-carrier protein] methyl ester esterase: CAB17_13470.

Biotin biosynthesis, pimeloyl-ACP/CoA => biotin (module M00123, complete in this genome):
1. Pimeloyl-[acyl-carrier protein] => 8-Amino-7-oxononanoate. Pimeloyl-[acyl-carrier protein] + L-Alanine <=> 8-Amino-7-oxononanoate + Acyl-carrier protein + CO2 (R10124, EC 2.3.1.47). Catalysed by 8-amino-7-oxononanoate synthase: CAB17_13465.
2. New starting compound: Pimeloyl-CoA => 8-Amino-7-oxononanoate. Pimeloyl-CoA + L-Alanine <=> 8-Amino-7-oxononanoate + CoA + CO2 (R03210, EC 2.3.1.47). Catalysed by 8-amino-7-oxononanoate synthase: CAB17_13465.
3. 8-Amino-7-oxononanoate => 7,8-Diaminononanoate. S-Adenosyl-L-methionine + 8-Amino-7-oxononanoate <=> S-Adenosyl-4-methylthio-2-oxobutanoate + 7,8-Diaminononanoate (R03231, EC 2.6.1.62). Catalysed by adenosylmethionine---8-amino-7-oxononanoate aminotransferase: bioA (CAB17_13455).
4. 7,8-Diaminononanoate => Dethiobiotin. ATP + 7,8-Diaminononanoate + CO2 <=> ADP + Orthophosphate + Dethiobiotin (R03182, EC 6.3.3.3). Catalysed by dethiobiotin synthetase: bioD (CAB17_13475).
5. Dethiobiotin => Biotin. Dethiobiotin + Sulfur donor + 2 S-Adenosyl-L-methionine + 2 e- + 2 H+ <=> Biotin + 2 L-Methionine + 2 5'-Deoxyadenosine (R01078, EC 2.8.1.6). Catalysed by biotin synthase: bioB (CAB17_13460).

Further reactions:
8-Amino-7-(carboxyamino)nonanoate => Dethiobiotin. 8-Amino-7-(carboxyamino)nonanoate + ATP <=> Dethiobiotin + ADP + Orthophosphate (R12934, EC 6.3.3.3). Catalysed by dethiobiotin synthetase: bioD.
Biotin => Biotinyl-5'-AMP. ATP + Biotin <=> Diphosphate + Biotinyl-5'-AMP (R01074, EC 6.3.4.15). Catalysed by BirA family transcriptional regulator, biotin operon repressor / biotin---[acetyl-CoA-carboxylase] ligase: CAB17_15735.
Biotinyl-5'-AMP => Holo-[carboxylase]. Biotinyl-5'-AMP + Apo-[carboxylase] <=> AMP + Holo-[carboxylase] (R05145, EC 6.3.4.15). Catalysed by BirA family transcriptional regulator, biotin operon repressor / biotin---[acetyl-CoA-carboxylase] ligase: CAB17_15735.

Modules complete in this genome:
Biotin biosynthesis, pimeloyl-ACP/CoA => biotin (M00123)
Pimeloyl-ACP biosynthesis, BioC-BioH pathway, malonyl-ACP => pimeloyl-ACP (M00572)
